Pathway: Exopolysaccharide biosynthesis - Sediminicola sp. YIK13
KEGG pathway syi00543
Organism: Sediminicola sp. YIK13 (Prokaryotes > Bacteria > Bacteroidota > Sediminicola)
Derived from the reference map by orthology, which does not show that the pathway is active here.
Class: Metabolism > Glycan biosynthesis and metabolism

[Genes]
  SB49_04320: glycosyl transferase family 2 [K11936; EC 2.4.1.-]
  SB49_04370: serine acetyltransferase [K00640; EC 2.3.1.30]
